# Bostr.7903s0150 targets

Organism: Boechera stricta
Source: PlantRegMap
Method: promoter motif matches that lie in conserved elements or pass the FunTFBS conservation filter

Targets with a functional binding site (FunTFBS) (481):
Bostr.0124s0013, Bostr.0124s0014, Bostr.0124s0040, Bostr.0124s0107, Bostr.0556s0048, Bostr.0556s0123, Bostr.0556s0189, Bostr.0556s0332, Bostr.0556s0361, Bostr.0556s0374, Bostr.0556s0401, Bostr.0556s0464, Bostr.0556s0472, Bostr.0556s0599, Bostr.0556s0602, Bostr.0556s0622, Bostr.0556s0664, Bostr.0568s0066, Bostr.0568s0068, Bostr.0568s0069, Bostr.0568s0075, Bostr.0568s0101, Bostr.0568s0112, Bostr.0568s0136, Bostr.0568s0145,
Bostr.0568s0375, Bostr.0568s0443, Bostr.0568s0444, Bostr.0568s0525, Bostr.0568s0537, Bostr.0568s0568, Bostr.0597s0066, Bostr.0597s0145, Bostr.0597s0158, Bostr.0697s0105, Bostr.0697s0110, Bostr.0697s0112, Bostr.0697s0126, Bostr.10040s0034, Bostr.10040s0208, Bostr.10040s0315, Bostr.10058s0026, Bostr.10058s0043, Bostr.10064s0067, Bostr.10273s0043, Bostr.10273s0044, Bostr.10273s0105, Bostr.10273s0106, Bostr.10273s0236, Bostr.10273s0237,
Bostr.10273s0310, Bostr.10273s0382, Bostr.10273s0420, Bostr.10273s0468, Bostr.10689s0095, Bostr.11793s0009, Bostr.11793s0046, Bostr.11793s0057, Bostr.11793s0083, Bostr.11793s0091, Bostr.12302s0083, Bostr.12645s0002, Bostr.12659s0026, Bostr.12659s0116, Bostr.12659s0139, Bostr.12659s0165, Bostr.12659s0193, Bostr.12722s0033, Bostr.13083s0005, Bostr.13129s0027, Bostr.13129s0052, Bostr.13129s0162, Bostr.13129s0163, Bostr.13129s0176, Bostr.13129s0236,
Bostr.13129s0238, Bostr.13129s0377, Bostr.13129s0435, Bostr.13129s0438, Bostr.13129s0472, Bostr.13129s0480, Bostr.13129s0507, Bostr.13158s0008, Bostr.13158s0090, Bostr.13158s0142, Bostr.13158s0163, Bostr.13158s0229, Bostr.13158s0259, Bostr.13158s0277, Bostr.13158s0300, Bostr.13175s0010, Bostr.13175s0028, Bostr.13671s0023, Bostr.13671s0078, Bostr.13671s0152, Bostr.13671s0170, Bostr.13671s0173, Bostr.13671s0262, Bostr.13671s0294, Bostr.13671s0425,
Bostr.13671s0442, Bostr.13671s0478, Bostr.14419s0030, Bostr.14419s0057, Bostr.14547s0016, Bostr.1460s0013, Bostr.1460s0061, Bostr.1460s0072, Bostr.1460s0073, Bostr.1460s0113, Bostr.1460s0153, Bostr.1460s0155, Bostr.1460s0163, Bostr.1460s0199, Bostr.1460s0216, Bostr.15654s0003, Bostr.15654s0021, Bostr.15654s0022, Bostr.15654s0024, Bostr.15697s0026, Bostr.15697s0034, Bostr.15697s0076, Bostr.15697s0085, Bostr.15697s0368, Bostr.15697s0454,
Bostr.15697s0455, Bostr.15774s0040, Bostr.15774s0071, Bostr.15774s0183, Bostr.15774s0243, Bostr.15774s0263, Bostr.15774s0331, Bostr.15774s0346, Bostr.16327s0002, Bostr.16335s0014, Bostr.16335s0015, Bostr.16335s0070, Bostr.16335s0077, Bostr.16335s0078, Bostr.17584s0010, Bostr.18351s0144, Bostr.18351s0267, Bostr.18351s0400, Bostr.18473s0056, Bostr.18473s0096, Bostr.18473s0145, Bostr.18473s0255, Bostr.19046s0043, Bostr.19046s0044, Bostr.19424s0056,
Bostr.19424s0101, Bostr.19424s0135, Bostr.19424s0198, Bostr.19424s0228, Bostr.19424s0300, Bostr.19424s0349, Bostr.19424s0420, Bostr.19424s0460, Bostr.19424s0540, Bostr.19424s0550, Bostr.19424s0551, Bostr.19424s0556, Bostr.19424s0573, Bostr.19424s0682, Bostr.19424s0709, Bostr.19424s0765, Bostr.19424s0832, Bostr.19424s0884, Bostr.19424s0950, Bostr.19424s0968, Bostr.19424s0969, Bostr.19424s1029, Bostr.19424s1037, Bostr.19424s1040, Bostr.19424s1073,
Bostr.19424s1119, Bostr.20055s0087, Bostr.20129s0018, Bostr.20129s0045, Bostr.20129s0159, Bostr.20129s0160, Bostr.20129s0180, Bostr.20129s0285, Bostr.20129s0341, Bostr.20129s0343, Bostr.20129s0359, Bostr.20129s0371, Bostr.20129s0401, Bostr.20129s0459, Bostr.20129s0464, Bostr.2021s0046, Bostr.2021s0118, Bostr.20505s0059, Bostr.20505s0098, Bostr.20505s0143, Bostr.20505s0170, Bostr.20903s0038, Bostr.20903s0104, Bostr.20903s0110, Bostr.20903s0188,
Bostr.20903s0196, Bostr.20903s0197, Bostr.21132s0015, Bostr.2128s0022, Bostr.2128s0044, Bostr.2128s0073, Bostr.2128s0142, Bostr.2128s0154, Bostr.2128s0161, Bostr.2199s0028, Bostr.22252s0030, Bostr.22252s0184, Bostr.22252s0185, Bostr.22252s0198, Bostr.22252s0203, Bostr.22252s0206, Bostr.22252s0207, Bostr.22252s0225, Bostr.22252s0357, Bostr.22252s0366, Bostr.23794s0013, Bostr.23794s0087, Bostr.23794s0094, Bostr.23794s0179, Bostr.23794s0197,
Bostr.23794s0206, Bostr.23794s0207, Bostr.23794s0238, Bostr.23794s0332, Bostr.23794s0333, Bostr.23794s0335, Bostr.23794s0405, Bostr.23794s0433, Bostr.23794s0453, Bostr.23794s0469, Bostr.23794s0511, Bostr.23794s0644, Bostr.23794s0684, Bostr.23794s0765, Bostr.23794s0861, Bostr.24513s0114, Bostr.24513s0150, Bostr.25219s0009, Bostr.25219s0206, Bostr.25219s0209, Bostr.25219s0210, Bostr.25219s0291, Bostr.25219s0385, Bostr.25219s0509, Bostr.25219s0510,
Bostr.25219s0511, Bostr.25219s0518, Bostr.25463s0057, Bostr.25463s0120, Bostr.25463s0136, Bostr.25463s0166, Bostr.25463s0190, Bostr.25463s0262, Bostr.25463s0319, Bostr.25494s0048, Bostr.25494s0049, Bostr.25542s0091, Bostr.25542s0170, Bostr.25542s0191, Bostr.25542s0214, Bostr.2570s0167, Bostr.25993s0006, Bostr.25993s0086, Bostr.25993s0087, Bostr.25993s0088, Bostr.25993s0117, Bostr.25993s0138, Bostr.25993s0177, Bostr.25993s0198, Bostr.25993s0199,
Bostr.25993s0200, Bostr.25993s0238, Bostr.25993s0309, Bostr.25993s0310, Bostr.25993s0432, Bostr.25993s0461, Bostr.25993s0478, Bostr.25993s0519, Bostr.25993s0526, Bostr.25993s0607, Bostr.2618s0020, Bostr.2618s0066, Bostr.26326s0070, Bostr.26527s0030, Bostr.26527s0085, Bostr.26527s0086, Bostr.26527s0280, Bostr.26527s0458, Bostr.26527s0459, Bostr.26527s0464, Bostr.26613s0009, Bostr.26675s0130, Bostr.26675s0226, Bostr.26675s0330, Bostr.26675s0352,
Bostr.26675s0353, Bostr.26675s0446, Bostr.26833s0044, Bostr.26833s0143, Bostr.26833s0144, Bostr.26833s0239, Bostr.26833s0360, Bostr.26833s0378, Bostr.26833s0389, Bostr.26833s0404, Bostr.26833s0408, Bostr.26833s0409, Bostr.26833s0443, Bostr.26833s0522, Bostr.26833s0560, Bostr.26833s0636, Bostr.26833s0713, Bostr.26833s0766, Bostr.26833s0767, Bostr.26833s0769, Bostr.26833s0924, Bostr.26833s0954, Bostr.26959s0049, Bostr.26959s0149, Bostr.26959s0150,
Bostr.26959s0177, Bostr.26959s0267, Bostr.26959s0268, Bostr.26959s0430, Bostr.27895s0047, Bostr.27895s0076, Bostr.27991s0006, Bostr.27991s0075, Bostr.27991s0102, Bostr.28625s0002, Bostr.28625s0011, Bostr.28625s0060, Bostr.28625s0113, Bostr.28625s0306, Bostr.2902s0020, Bostr.2902s0033, Bostr.2902s0116, Bostr.2902s0187, Bostr.2902s0262, Bostr.2902s0293, Bostr.2902s0314, Bostr.2902s0341, Bostr.2902s0348, Bostr.2902s0374, Bostr.2902s0386,
Bostr.29044s0004, Bostr.29223s0046, Bostr.29223s0122, Bostr.29827s0026, Bostr.29827s0061, Bostr.29827s0149, Bostr.29827s0293, Bostr.2983s0059, Bostr.2983s0219, Bostr.30275s0061, Bostr.30275s0062, Bostr.30275s0085, Bostr.30275s0215, Bostr.30275s0226, Bostr.30275s0236, Bostr.30275s0263, Bostr.30275s0290, Bostr.30275s0291, Bostr.30275s0304, Bostr.3148s0086, Bostr.3148s0106, Bostr.3148s0166, Bostr.3148s0219, Bostr.3288s0037, Bostr.3288s0076,
Bostr.3288s0077, Bostr.3288s0089, Bostr.3288s0090, Bostr.3288s0123, Bostr.3288s0154, Bostr.3288s0165, Bostr.3288s0168, Bostr.3288s0169, Bostr.3359s0047, Bostr.3359s0072, Bostr.3359s0083, Bostr.3359s0104, Bostr.3359s0175, Bostr.3640s0007, Bostr.3640s0008, Bostr.3640s0033, Bostr.3640s0055, Bostr.3640s0168, Bostr.4485s0001, Bostr.5022s0011, Bostr.5022s0105, Bostr.5763s0023, Bostr.5763s0034, Bostr.5763s0059, Bostr.5763s0076,
Bostr.6192s0013, Bostr.6251s0045, Bostr.6251s0066, Bostr.6251s0077, Bostr.6251s0097, Bostr.6251s0169, Bostr.6758s0029, Bostr.6758s0075, Bostr.6864s0035, Bostr.6864s0041, Bostr.6864s0047, Bostr.6864s0048, Bostr.6864s0065, Bostr.6864s0079, Bostr.6864s0095, Bostr.6864s0108, Bostr.6864s0168, Bostr.6864s0183, Bostr.6864s0236, Bostr.6864s0288, Bostr.7128s0143, Bostr.7128s0145, Bostr.7128s0146, Bostr.7128s0231, Bostr.7128s0264,
Bostr.7128s0265, Bostr.7128s0320, Bostr.7128s0332, Bostr.7128s0333, Bostr.7128s0438, Bostr.7128s0451, Bostr.7128s0505, Bostr.7128s0519, Bostr.7128s0520, Bostr.7128s0526, Bostr.7128s0552, Bostr.7128s0563, Bostr.7128s0573, Bostr.7128s0589, Bostr.7128s0597, Bostr.7128s0598, Bostr.7200s0087, Bostr.7305s0048, Bostr.7365s0064, Bostr.7867s0005, Bostr.7867s0079, Bostr.7867s0225, Bostr.7867s0233, Bostr.7867s0356, Bostr.7867s0368,
Bostr.7867s0369, Bostr.7867s0463, Bostr.7867s0575, Bostr.7867s0708, Bostr.7867s0953, Bostr.7867s0967, Bostr.7867s1027, Bostr.7867s1081, Bostr.7867s1159, Bostr.7867s1173, Bostr.7867s1193, Bostr.7867s1216, Bostr.7867s1271, Bostr.7867s1290, Bostr.7867s1298, Bostr.7867s1312, Bostr.7867s1449, Bostr.7867s1478, Bostr.7867s1479, Bostr.7867s1516, Bostr.7867s1526, Bostr.7867s1574, Bostr.7867s1582, Bostr.7903s0035, Bostr.7903s0167,
Bostr.8819s0094, Bostr.9017s0018, Bostr.9345s0029, Bostr.9345s0066, Bostr.9600s0041, Bostr.9638s0051

Targets with a motif in a conserved element (450):
Bostr.0124s0019 Bostr.0124s0028 Bostr.0124s0057 Bostr.0124s0058 Bostr.0124s0077 Bostr.0556s0047 Bostr.0556s0067 Bostr.0556s0114 Bostr.0556s0115 Bostr.0556s0433 Bostr.0556s0564 Bostr.0556s0715 Bostr.0556s0733 Bostr.0568s0019 Bostr.0568s0020 Bostr.0568s0130 Bostr.0568s0142 Bostr.0568s0161 Bostr.0568s0166 Bostr.0568s0191 Bostr.0568s0192 Bostr.0568s0224 Bostr.0568s0278 Bostr.0568s0299 Bostr.0568s0322
Bostr.0568s0354 Bostr.0568s0439 Bostr.0568s0510 Bostr.0568s0559 Bostr.0568s0560 Bostr.0597s0001 Bostr.0597s0061 Bostr.0597s0119 Bostr.0697s0061 Bostr.0697s0138 Bostr.0899s0003 Bostr.10040s0060 Bostr.10040s0089 Bostr.10040s0116 Bostr.10040s0270 Bostr.10040s0298 Bostr.10064s0048 Bostr.10199s0034 Bostr.10199s0139 Bostr.10273s0045 Bostr.10273s0050 Bostr.10273s0051 Bostr.10273s0057 Bostr.10273s0120 Bostr.10273s0133
Bostr.10273s0149 Bostr.10273s0165 Bostr.10273s0191 Bostr.10273s0215 Bostr.10273s0252 Bostr.10273s0296 Bostr.10273s0359 Bostr.10273s0368 Bostr.10273s0428 Bostr.10273s0442 Bostr.10273s0487 Bostr.10689s0076 Bostr.10689s0077 Bostr.10689s0102 Bostr.10689s0112 Bostr.11568s0020 Bostr.11793s0055 Bostr.11793s0056 Bostr.11793s0072 Bostr.11793s0076 Bostr.11793s0104 Bostr.12302s0005 Bostr.12302s0037 Bostr.12302s0085 Bostr.12645s0005
Bostr.12659s0042 Bostr.12659s0069 Bostr.12659s0100 Bostr.12659s0112 Bostr.12659s0129 Bostr.12659s0183 Bostr.12659s0302 Bostr.12659s0392 Bostr.12659s0422 Bostr.13083s0004 Bostr.13129s0125 Bostr.13129s0234 Bostr.13129s0239 Bostr.13129s0290 Bostr.13158s0004 Bostr.13158s0032 Bostr.13158s0068 Bostr.13158s0095 Bostr.13158s0096 Bostr.13158s0171 Bostr.13158s0179 Bostr.13158s0215 Bostr.13158s0216 Bostr.13158s0219 Bostr.13158s0341
Bostr.13175s0088 Bostr.13175s0106 Bostr.13208s0041 Bostr.13208s0042 Bostr.13404s0024 Bostr.13404s0060 Bostr.13404s0061 Bostr.13671s0017 Bostr.13671s0058 Bostr.13671s0071 Bostr.13671s0122 Bostr.13671s0158 Bostr.13671s0242 Bostr.13671s0281 Bostr.13671s0420 Bostr.13671s0421 Bostr.13671s0446 Bostr.13671s0454 Bostr.13671s0475 Bostr.1460s0021 Bostr.1460s0064 Bostr.1460s0130 Bostr.1460s0138 Bostr.1460s0172 Bostr.1460s0175
Bostr.1460s0176 Bostr.15654s0038 Bostr.15654s0041 Bostr.15697s0057 Bostr.15697s0154 Bostr.15697s0214 Bostr.15697s0305 Bostr.15697s0446 Bostr.15774s0148 Bostr.15774s0248 Bostr.16335s0043 Bostr.16335s0063 Bostr.18351s0063 Bostr.18351s0239 Bostr.18351s0320 Bostr.18351s0434 Bostr.18473s0087 Bostr.18473s0267 Bostr.18473s0304 Bostr.18473s0311 Bostr.18473s0345 Bostr.19046s0009 Bostr.19046s0032 Bostr.19046s0099 Bostr.19046s0101
Bostr.19046s0106 Bostr.19424s0069 Bostr.19424s0123 Bostr.19424s0265 Bostr.19424s0429 Bostr.19424s0450 Bostr.19424s0454 Bostr.19424s0458 Bostr.19424s0622 Bostr.19424s0657 Bostr.19424s0666 Bostr.19424s0720 Bostr.19424s0787 Bostr.19424s1074 Bostr.19424s1076 Bostr.19424s1077 Bostr.19424s1088 Bostr.19424s1125 Bostr.19427s0061 Bostr.20055s0075 Bostr.20055s0076 Bostr.20129s0011 Bostr.20129s0031 Bostr.20129s0041 Bostr.20129s0060
Bostr.20129s0201 Bostr.20129s0304 Bostr.20129s0372 Bostr.20129s0395 Bostr.20129s0412 Bostr.20129s0461 Bostr.20129s0527 Bostr.2021s0029 Bostr.20505s0056 Bostr.20505s0062 Bostr.20505s0115 Bostr.20505s0142 Bostr.20505s0149 Bostr.20505s0186 Bostr.20505s0187 Bostr.20903s0039 Bostr.20903s0057 Bostr.20903s0173 Bostr.20903s0174 Bostr.20910s0015 Bostr.20968s0003 Bostr.2128s0039 Bostr.2128s0048 Bostr.2128s0078 Bostr.2128s0166
Bostr.2128s0172 Bostr.21942s0009 Bostr.2199s0007 Bostr.22157s0064 Bostr.22157s0065 Bostr.22252s0021 Bostr.22252s0022 Bostr.22252s0074 Bostr.22252s0128 Bostr.22252s0167 Bostr.22252s0199 Bostr.22252s0350 Bostr.22252s0374 Bostr.23794s0008 Bostr.23794s0127 Bostr.23794s0269 Bostr.23794s0270 Bostr.23794s0273 Bostr.23794s0287 Bostr.23794s0301 Bostr.23794s0312 Bostr.23794s0403 Bostr.23794s0429 Bostr.23794s0500 Bostr.23794s0537
Bostr.23794s0664 Bostr.23794s0665 Bostr.2392s0030 Bostr.24340s0011 Bostr.24340s0013 Bostr.24399s0005 Bostr.24399s0045 Bostr.24513s0005 Bostr.24513s0022 Bostr.24513s0179 Bostr.24513s0200 Bostr.25219s0194 Bostr.25219s0195 Bostr.25219s0353 Bostr.25463s0211 Bostr.25463s0233 Bostr.25463s0248 Bostr.25494s0006 Bostr.25542s0048 Bostr.25542s0194 Bostr.2570s0088 Bostr.2570s0159 Bostr.2570s0206 Bostr.2570s0212 Bostr.2570s0237
Bostr.25993s0134 Bostr.25993s0141 Bostr.25993s0180 Bostr.25993s0181 Bostr.25993s0379 Bostr.25993s0515 Bostr.2618s0009 Bostr.2618s0027 Bostr.2618s0044 Bostr.2618s0054 Bostr.26326s0055 Bostr.26326s0065 Bostr.26326s0107 Bostr.26527s0120 Bostr.26527s0253 Bostr.26527s0304 Bostr.26527s0343 Bostr.26527s0367 Bostr.26527s0368 Bostr.26527s0371 Bostr.26527s0432 Bostr.26527s0442 Bostr.26675s0052 Bostr.26675s0074 Bostr.26675s0131
Bostr.26675s0132 Bostr.26675s0180 Bostr.26675s0190 Bostr.26675s0278 Bostr.26675s0279 Bostr.26675s0358 Bostr.26675s0368 Bostr.26675s0371 Bostr.26675s0449 Bostr.26833s0052 Bostr.26833s0053 Bostr.26833s0060 Bostr.26833s0063 Bostr.26833s0064 Bostr.26833s0198 Bostr.26833s0204 Bostr.26833s0307 Bostr.26833s0313 Bostr.26833s0335 Bostr.26833s0385 Bostr.26833s0420 Bostr.26833s0449 Bostr.26833s0475 Bostr.26833s0489 Bostr.26833s0585
Bostr.26833s0677 Bostr.26833s0719 Bostr.26833s0839 Bostr.26833s0846 Bostr.26833s0937 Bostr.26833s0938 Bostr.26833s0944 Bostr.26959s0115 Bostr.26959s0129 Bostr.26959s0168 Bostr.26959s0298 Bostr.26959s0308 Bostr.27895s0144 Bostr.27991s0003 Bostr.27991s0038 Bostr.27991s0077 Bostr.27991s0082 Bostr.27991s0169 Bostr.28243s0005 Bostr.28243s0044 Bostr.28625s0030 Bostr.28625s0076 Bostr.28625s0090 Bostr.28625s0091 Bostr.28625s0103
Bostr.28625s0190 Bostr.28625s0191 Bostr.28625s0245 Bostr.28625s0254 Bostr.28625s0314 Bostr.2902s0044 Bostr.2902s0074 Bostr.2902s0097 Bostr.2902s0111 Bostr.2902s0199 Bostr.2902s0321 Bostr.2902s0323 Bostr.2902s0350 Bostr.2902s0357 Bostr.2902s0376 Bostr.2902s0383 Bostr.29223s0126 Bostr.29827s0196 Bostr.29827s0235 Bostr.29827s0263 Bostr.2983s0038 Bostr.2983s0045 Bostr.2983s0086 Bostr.2983s0103 Bostr.2983s0126
Bostr.2983s0133 Bostr.30275s0074 Bostr.30275s0102 Bostr.30275s0115 Bostr.30275s0123 Bostr.30275s0152 Bostr.30275s0200 Bostr.30275s0326 Bostr.30275s0437 Bostr.30275s0442 Bostr.30275s0449 Bostr.3053s0019 Bostr.3148s0108 Bostr.3148s0211 Bostr.3288s0030 Bostr.3288s0042 Bostr.3288s0058 Bostr.3288s0115 Bostr.3288s0130 Bostr.3288s0131 Bostr.3288s0141 Bostr.3288s0186 Bostr.3359s0016 Bostr.3359s0032 Bostr.3359s0050
Bostr.3359s0059 Bostr.3359s0070 Bostr.3359s0151 Bostr.3359s0154 Bostr.3640s0012 Bostr.3640s0090 Bostr.3640s0096 Bostr.3640s0144 Bostr.5022s0049 Bostr.5022s0057 Bostr.5022s0058 Bostr.5022s0083 Bostr.5325s0026 Bostr.5325s0070 Bostr.5325s0094 Bostr.5342s0023 Bostr.6251s0044 Bostr.6251s0076 Bostr.6251s0088 Bostr.6251s0113 Bostr.6251s0125 Bostr.6251s0126 Bostr.6864s0021 Bostr.6864s0022 Bostr.6864s0023
Bostr.6864s0066 Bostr.6864s0097 Bostr.6864s0123 Bostr.6864s0146 Bostr.6864s0221 Bostr.6864s0260 Bostr.6864s0261 Bostr.7128s0080 Bostr.7128s0233 Bostr.7128s0239 Bostr.7128s0249 Bostr.7128s0334 Bostr.7128s0586 Bostr.7128s0677 Bostr.7200s0016 Bostr.7305s0013 Bostr.7305s0028 Bostr.7365s0005 Bostr.7365s0006 Bostr.7365s0067 Bostr.7867s0041 Bostr.7867s0083 Bostr.7867s0084 Bostr.7867s0094 Bostr.7867s0140
Bostr.7867s0205 Bostr.7867s0255 Bostr.7867s0459 Bostr.7867s0613 Bostr.7867s0713 Bostr.7867s0732 Bostr.7867s0859 Bostr.7867s0983 Bostr.7867s1144 Bostr.7867s1152 Bostr.7867s1308 Bostr.7867s1333 Bostr.7867s1444 Bostr.7867s1466 Bostr.7867s1528 Bostr.7867s1578 Bostr.7903s0034 Bostr.7903s0054 Bostr.8169s0004 Bostr.8819s0127 Bostr.9345s0017 Bostr.9345s0044 Bostr.9345s0045 Bostr.9638s0080 Bostr.9638s0085
